Organism: Olea europaea
Source: MapMan bin assignment (PLAZA 5.0)

Genes assigned to this bin (2):
- Oeu012019.1
- Oeu034855.1

MapMan bin: Protein homeostasis > protein quality control > Hsp60 chaperone system > Hsp60-co-chaperone (Hsp10)
Identifier: 19.1.7.3
Parent bin: Protein homeostasis > protein quality control > Hsp60 chaperone system
